Organism: Lupinus albus
Source: MapMan bin assignment (PLAZA 5.0)

Genes assigned to this bin (12):
Lalb_Chr05g0219021, Lalb_Chr04g0261361, Lalb_Chr08g0239811, Lalb_Chr02g0156641, Lalb_Chr18g0044631, Lalb_Chr14g0365731, Lalb_Chr15g0076451, Lalb_Chr05g0226671, Lalb_Chr22g0357541, Lalb_Chr11g0067261, Lalb_Chr16g0384561, Lalb_Chr09g0323021

MapMan bin: Protein modification > phosphorylation > CAMK protein kinase superfamily > protein kinase (CRK)
Identifier: 18.4.5.5
Parent bin: Protein modification > phosphorylation > CAMK protein kinase superfamily
